EMBL GEMs Kordiimonas lacus S3 22: Amino acids and related molecules
Organism: Kordiimonas lacus S3 22
10 reactions and 9 genes.
The model file names no subsystems; reactions are grouped by the subsystem or pathway that their identifiers have in BiGG, VMH, KEGG or MetaCyc, so a group may be only a fragment of its pathway.

reaction | equation | compartment | EC | gene rule | PMID
APATi: Tetrahydrodipicolinate acetyltransferase | Acetyl-CoA + H2O + 2,3,4,5-Tetrahydrodipicolinate -> CoA + N Acetyl L 2 amino 6 oxopimelate | cytosol | 2.3.1.-, 2.3.1.89 | WP_068308914.1 | -
APTA1i: Acetyl L L diaminopimelate aminotransferase | L-Glutamate + N Acetyl L 2 amino 6 oxopimelate -> 2-Oxoglutarate + N6 Acetyl LL 2 6 diaminopimelate | cytosol | - | - | -
ADPDA: N6 acetyl LL 2 6 diaminoheptanedioate amidohydrolase | H2O + N6 Acetyl LL 2 6 diaminopimelate <-> LL-2,6-Diaminoheptanedioate + Acetate | cytosol | - | WP_068307164.1 | -
DHAD3: Dihydroxy acid dehydratase  2 3 dihydroxy 3 methylpentanoate | (R)-2,3-Dihydroxy-3-methylpentanoate -> H2O + R 2 Oxo 3 methylpentanoate | cytosol | - | - | -
ILEDHr: Isoleucine dehydrogenase | H2O + L-Isoleucine + NAD+ <-> H+ + NADH + Ammonium + R 2 Oxo 3 methylpentanoate | cytosol | 1.4.1.20, 1.4.1.9 | WP_068306730.1 | -
IG3PS_1: Imidazole glycerol 3 phosphate synthase | L-Glutamine + 5-[(5-phospho-1-deoxyribulos-1-ylamino)methylideneamino]-1-(5-phosphoribosyl)imidazole-4-carboxamide -> 5-Amino-1-(5-Phospho-D-ribosyl)imidazole-4-carboxamide + D-erythro-1-(Imidazol-4-yl)glycerol 3-phosphate + L-Glutamate + 2 H+ | cytosol | 2.4.2.-, 4.1.3.-, 4.3.2. | WP_082714764.1 | -
IGPDH_1: Imidazoleglycerol phosphate dehydratase | D-erythro-1-(Imidazol-4-yl)glycerol 3-phosphate + H+ -> H2O + 3-(Imidazol-4-yl)-2-oxopropyl phosphate | cytosol | 4.2.1.19 | WP_068148371.1 | -
HSTPTr: Histidinol phosphate transaminase | L-Glutamate + 3-(Imidazol-4-yl)-2-oxopropyl phosphate -> 2-Oxoglutarate + H+ + L-Histidinol phosphate | cytosol | 2.6.1.9 | WP_068301663.1 or WP_068308837.1 | -
ORNTAC_1: Ornithine transacetylase | N2-Acetyl-L-ornithine + L-Glutamate <-> N-Acetyl-L-glutamate + L Ornithine | cytosol | 2.3.1.35 | WP_068307950.1 | -
OCBT_1: Ornithine carbamoyltransferase | Carbamoyl phosphate + L Ornithine <-> L-Citrulline + H+ + Phosphate | cytosol | 2.1.3.3 | WP_068309118.1 | -

Genes: WP_068307164.1, WP_068308914.1, WP_068301663.1, WP_068308837.1, WP_082714764.1, WP_068148371.1, WP_068306730.1, WP_068309118.1, WP_068307950.1